Lipid IV(A) biosynthesis in Chromohalobacter beijerinckii

Class: Glycolipid biosynthesis. Proteins placed by automatic annotation (unreviewed entries).

Sub-pathway: lipid IV(A) from (3R)-3-hydroxytetradecanoyl-[acyl-carrier-protein] and UDP-N-acetyl-alpha-D-glucosamine
Step 1 of 6: acyl-[acyl-carrier-protein]--UDP-N-acetylglucosamine O-acyltransferase (EC 2.3.1.129). Genes: lpxA (BTW10_02060, A0A1Q8TGQ8)
  a (3R)-hydroxyacyl-[ACP] + UDP-N-acetyl-alpha-D-glucosamine = a UDP-3-O-[(3R)-3-hydroxyacyl]-N-acetyl-alpha-D-glucosamine + holo-[ACP] [RHEA:67812]
Step 2 of 6: UDP-3-O-acyl-N-acetylglucosamine deacetylase (EC 3.5.1.108). Genes: lpxC (BTW10_13345, A0A1Q8TAI8)
  a UDP-3-O-[(3R)-3-hydroxyacyl]-N-acetyl-alpha-D-glucosamine + H2O = a UDP-3-O-[(3R)-3-hydroxyacyl]-alpha-D-glucosamine + acetate [RHEA:67816]
Step 4 of 6: UDP-2,3-diacylglucosamine diphosphatase (EC 3.6.1.54). Genes: lpxH (BTW10_15880, A0A1Q8T908)
  UDP-2-N,3-O-bis[(3R)-3-hydroxytetradecanoyl]-alpha-D-glucosamine + H2O = 2-N,3-O-bis[(3R)-3-hydroxytetradecanoyl]-alpha-D-glucosaminyl 1-phosphate + UMP + 2 H(+) [RHEA:25213]
Step 6 of 6: tetraacyldisaccharide 4'-kinase (EC 2.7.1.130). Genes: lpxK (BTW10_01725, A0A1Q8TH25)
  a lipid A disaccharide + ATP = a lipid IVA + ADP + H(+) [RHEA:67840]
